Pathway: Nicotinate and nicotinamide metabolism - Deinococcus actinosclerus
KEGG pathway dab00760
Organism: Deinococcus actinosclerus (Prokaryotes > Bacteria > Deinococcota > Deinococcus)
Projected from a reference pathway through KEGG orthologs, so not all of it need apply to this organism.
Class: Metabolism > Metabolism of cofactors and vitamins

## NAD biosynthesis, aspartate => quinolinate => NAD (module M00115, partly present)
(1) L-Aspartate => Iminoaspartate. L-Aspartate + Oxygen <=> Iminoaspartate + Hydrogen peroxide (R00481, EC 1.4.3.16). Catalysed by L-aspartate oxidase: AUC44_07695.
(2) Iminoaspartate => Quinolinate. Quinolinate + 2 H2O + Orthophosphate <=> Iminoaspartate + Glycerone phosphate (R04292, EC 2.5.1.72). Catalysed by quinolinate synthase: AUC44_07685.
(3) Quinolinate => Nicotinate D-ribonucleotide. Nicotinate D-ribonucleotide + Diphosphate + CO2 <=> Quinolinate + 5-Phospho-alpha-D-ribose 1-diphosphate (R03348, EC 2.4.2.19). Catalysed by nicotinate-nucleotide pyrophosphorylase (carboxylating): AUC44_07690.
(4) Nicotinate D-ribonucleotide <=> Deamino-NAD+. ATP + Nicotinate D-ribonucleotide <=> Diphosphate + Deamino-NAD+ (R03005, EC 2.7.7.1). Catalysed by HTH-type transcriptional regulator, transcriptional repressor of NAD biosynthesis genes: AUC44_14060; bifunctional NMN adenylyltransferase/nudix hydrolase: AUC44_10415.
(5) Deamino-NAD+ => NAD+. ATP + Deamino-NAD+ + Ammonia <=> AMP + Diphosphate + NAD+ (R00189, EC 6.3.1.5). Catalysed by NAD+ synthase: AUC44_10430.

## Further reactions
Succinate semialdehyde => Succinate. Succinate semialdehyde + NAD+ + H2O <=> Succinate + NADH + H+ (R00713, EC 1.2.1.16). Catalysed by succinate-semialdehyde dehydrogenase / glutarate-semialdehyde dehydrogenase: gabD (AUC44_06370).
Succinate semialdehyde => Succinate. Succinate semialdehyde + NADP+ + H2O <=> Succinate + NADPH + H+ (R00714, EC 1.2.1.16, 1.2.1.79). Catalysed by succinate-semialdehyde dehydrogenase / glutarate-semialdehyde dehydrogenase: gabD.
Nicotinate D-ribonucleotide <=> Nicotinate. Nicotinate D-ribonucleotide + Diphosphate + ADP + Orthophosphate <=> Nicotinate + 5-Phospho-alpha-D-ribose 1-diphosphate + ATP + H2O + H+ (R01724, EC 6.3.4.21). Catalysed by nicotinate phosphoribosyltransferase: AUC44_10420.
Nicotinate D-ribonucleotide => Nicotinate D-ribonucleoside. Nicotinate D-ribonucleotide + H2O <=> Nicotinate D-ribonucleoside + Orthophosphate (R03346, EC 3.1.3.5). Catalysed by 5'-nucleotidase: AUC44_04740, AUC44_11605; 5'/3'-nucleotidase: AUC44_00180.
Nicotinate D-ribonucleoside <=> Nicotinate. Nicotinate D-ribonucleoside + Orthophosphate <=> Nicotinate + alpha-D-Ribose 1-phosphate + H+ (R02295, EC 2.4.2.1). Catalysed by purine-nucleoside phosphorylase: AUC44_04915, AUC44_09120.
Deamino-NAD+ => Nicotinate D-ribonucleotide. Deamino-NAD+ + H2O <=> AMP + Nicotinate D-ribonucleotide (R03004, EC 3.6.1.22). Catalysed by NAD+ diphosphatase: AUC44_08210.
NAD+ => Nicotinamide D-ribonucleotide. NAD+ + H2O <=> AMP + Nicotinamide D-ribonucleotide (R00103, EC 3.6.1.22). Catalysed by NAD+ diphosphatase: AUC44_08210.
Nicotinamide D-ribonucleotide <=> NAD+. ATP + Nicotinamide D-ribonucleotide <=> Diphosphate + NAD+ (R00137, EC 2.7.7.1). Catalysed by HTH-type transcriptional regulator, transcriptional repressor of NAD biosynthesis genes: AUC44_14060; bifunctional NMN adenylyltransferase/nudix hydrolase: AUC44_10415.
NAD+ => Nicotinamide. NAD+ + Histone N6-acetyl-L-lysine + H2O <=> Nicotinamide + Histone-L-lysine + O-Acetyl-ADP-ribose + H+ (R10633, EC 2.3.1.286). Catalysed by NAD-dependent protein deacetylase/lipoamidase: AUC44_14120.
NAD+ => Nicotinamide. NAD+ + Protein N6-acetyl-L-lysine + H2O <=> Nicotinamide + Protein lysine + O-Acetyl-ADP-ribose + H+ (R10634, EC 2.3.1.286). Catalysed by NAD-dependent protein deacetylase/lipoamidase: AUC44_14120.
Nicotinamide D-ribonucleotide <=> Nicotinamide. Nicotinamide D-ribonucleotide + Diphosphate <=> Nicotinamide + 5-Phospho-alpha-D-ribose 1-diphosphate (R01271, EC 2.4.2.12). Catalysed by nicotinamide phosphoribosyltransferase: AUC44_02520.
Nicotinamide D-ribonucleotide => Nicotinamide-beta-riboside. Nicotinamide D-ribonucleotide + H2O <=> Nicotinamide-beta-riboside + Orthophosphate (R02323, EC 3.1.3.5). Catalysed by 5'-nucleotidase: AUC44_04740, AUC44_11605; 5'/3'-nucleotidase: AUC44_00180.
Nicotinamide-beta-riboside <=> Nicotinamide. Nicotinamide-beta-riboside + Orthophosphate <=> Nicotinamide + alpha-D-Ribose 1-phosphate (R02294, EC 2.4.2.1). Catalysed by purine-nucleoside phosphorylase: AUC44_04915, AUC44_09120.
Nicotinamide-beta-riboside => Nicotinamide D-ribonucleotide. ATP + Nicotinamide-beta-riboside <=> ADP + Nicotinamide D-ribonucleotide (R02324, EC 2.7.1.22). Catalysed by HTH-type transcriptional regulator, transcriptional repressor of NAD biosynthesis genes: AUC44_14060.
